Subunit: TRIM5
Organism: Homo sapiens

Predicted complexes listed under this subunit:
1. B2RNG4, TRIM5 [hu.MAP3]
2. FAM9C, FAM9B, TRIM5 [hu.MAP3]